MapMan bin: Protein homeostasis > ubiquitin-proteasome system > membrane-associated protein degradation > chloroplast-associated protein degradation (CHLORAD) > E3 ubiquitin protein ligase (SP1)
Species: Eucalyptus grandis
Database: MapMan bin assignment (PLAZA 5.0)
Identifier: 19.2.4.3.1
Parent bin: Protein homeostasis > ubiquitin-proteasome system > membrane-associated protein degradation > chloroplast-associated protein degradation (CHLORAD)

Genes assigned to this bin (1):
- LOC104457028 (E3 ubiquitin-protein ligase SP1)
